A KEGG organism pathway
Organism: Ornithinimicrobium cryptoxanthini (Prokaryotes > Bacteria > Actinomycetota > Ornithinimicrobium)
Genes are placed on KEGG's reference pathway by orthology. The organism may not use every step.

Reactions:
Propanoyl-CoA <=> Propenoyl-CoA. Propanoyl-CoA + Oxygen <=> Propenoyl-CoA + Hydrogen peroxide (R12356, EC 1.3.3.6). Catalysed by acyl-CoA oxidase: NF557_03355.
Propenoyl-CoA <=> 3-Hydroxypropionyl-CoA. 3-Hydroxypropionyl-CoA <=> Propenoyl-CoA + H2O (R03045, EC 4.2.1.17). Catalysed by enoyl-CoA hydratase: NF557_13450.
beta-Alanine <=> 3-Oxopropanoate. beta-Alanine + 2-Oxoglutarate <=> 3-Oxopropanoate + L-Glutamate (R00908, EC 2.6.1.19, 2.6.1.55). Catalysed by 4-aminobutyrate aminotransferase: NF557_06640; taurine---2-oxoglutarate transaminase: NF557_01095.
5,6-Dihydrouracil <=> 3-Ureidopropionate. 5,6-Dihydrouracil + H2O <=> 3-Ureidopropionate (R02269, EC 3.5.2.2). Catalysed by dihydropyrimidinase: hydA (NF557_08235).
3-Ureidopropionate <=> beta-Alanine. 3-Ureidopropionate + H2O <=> beta-Alanine + CO2 + Ammonia (R00905, EC 3.5.1.6). Catalysed by beta-ureidopropionase: NF557_08230; beta-ureidopropionase / N-carbamoyl-L-amino-acid hydrolase: NF557_16475.
3-Aminopropanal => beta-Alanine. 3-Aminopropanal + NAD+ + H2O <=> beta-Alanine + NADH + H+ (R00904, EC 1.2.1.3). Catalysed by aldehyde dehydrogenase (NAD+): NF557_04710, NF557_14000, NF557_14035.
4-Aminobutyraldehyde => 4-Aminobutanoate. 4-Aminobutyraldehyde + NAD+ + H2O <=> 4-Aminobutanoate + NADH + H+ (R02549, EC 1.2.1.3). Catalysed by aldehyde dehydrogenase (NAD+): NF557_04710, NF557_14000, NF557_14035.

Name of this pathway: beta-Alanine metabolism - Ornithinimicrobium cryptoxanthini
KEGG pathway ocp00410
Class: Metabolism > Metabolism of other amino acids
